A KEGG organism pathway
Organism: Ailuropoda melanoleuca (giant panda) (Eukaryotes > Animals > Mammals > Carnivora)
Derived from the reference map by orthology, which does not show that the pathway is active here.

Interactions and regulation (reference wiring, genes placed by orthology):
  Key: -> activation, -| inhibition, => induced expression, =| repressed expression, --- binding, -+- dissociation, ..> indirect effect, -/- lost interaction, ... state change.
  COL11A2 group (COL11A2, COL3A1, COL5A2, COL1A1, COL5A1, COL1A2, COL5A3, COL2A1, COL27A1, COL4A4, COL4A1, COL4A2, COL4A6, COL4A5, COL4A3, COL6A2, COL6A1, COL6A3, COL6A6) -> the complex of ITGB1 + ITGA1
  LAMC1 group (LAMC1, LAMB1, LAMA2, LAMA1, LAMA3, LAMA5, LAMA4, LAMB2, LAMB3, LAMB4, LAMC2, LAMC3) -> the complex of ITGB1 + ITGA1
  COL11A2 group -> the complex of ITGA2 + ITGB1
  LAMC1 group -> the complex of ITGA2 + ITGB1
  FN1 -> the complex of ITGA8 + ITGB1
  VTN -> the complex of ITGA8 + ITGB1
  TNXB group (TNXB, TNR, TNN, TNC) -> the complex of ITGA8 + ITGB1
  VTN -> the complex of ITGAV/100482044 [ITGAV] + ITGB3
  FN1 -> the complex of ITGAV/100482044 [ITGAV] + ITGB3
  VWF -> the complex of ITGAV/100482044 [ITGAV] + ITGB3
  SPP1 -> the complex of ITGAV/100482044 [ITGAV] + ITGB3
  IBSP -> the complex of ITGAV/100482044 [ITGAV] + ITGB3
  COL11A2 group -> CD44
  CD44 is linked to Hyaluronic acid via Hyaluronic acid
  FN1 -> CD44
  LAMC1 group -> CD44
  COL11A2 group -> SDC1/SDC4
  FN1 -> SDC1/SDC4
  CHAD -> the complex of ITGA2 + ITGB1
  LAMC1 group -> the complex of ITGA3 + ITGB1
  RELN -> the complex of ITGA3 + ITGB1
  THBS1 group (THBS1, COMP, THBS2, THBS3, THBS4) -> the complex of ITGA3 + ITGB1
  COL11A2 group -> the complex of ITGA3 + ITGB1
  TNXB group -> the complex of ITGA9 + ITGB1
  SPP1 -> the complex of ITGA9 + ITGB1
  COL11A2 group -> the complex of ITGA9 + ITGB1
  LAMC1 group -> the complex of ITGA9 + ITGB1
  TNXB group -> the complex of ITGAV/100482044 [ITGAV] + ITGB3
  THBS1 group -> the complex of ITGAV/100482044 [ITGAV] + ITGB3
  VTN -> the complex of ITGA2B + ITGB3
  FN1 -> the complex of ITGA2B + ITGB3
  VWF -> the complex of ITGA2B + ITGB3
  THBS1 group -> the complex of ITGA2B + ITGB3
  THBS1 group -> SDC1/SDC4
  TNXB group -> SDC1/SDC4
  LAMC1 group -> SV2B/SV2A/SV2C
  FN1 -> the complex of ITGA3 + ITGB1
  FN1 -> the complex of ITGA4 + ITGB1
  SPP1 -> the complex of ITGA4 + ITGB1
  COL11A2 group -> the complex of ITGA10 + ITGB1
  COL11A2 group -> the complex of ITGA11 + ITGB1
  FN1 -> the complex of ITGAV/100482044 [ITGAV] + ITGB1
  VTN -> the complex of ITGAV/100482044 [ITGAV] + ITGB5
  IBSP -> the complex of ITGAV/100482044 [ITGAV] + ITGB5
  SPP1 -> the complex of ITGAV/100482044 [ITGAV] + ITGB5
  FN1 -> the complex of ITGB6 + ITGAV/100482044 [ITGAV]
  THBS1 group -> CD36
  VWF -> the complex of GP9 + GP1BB + 100467120 [GP1BA] + GP5
  COL11A2 group -> GP6
  FN1 -> the complex of ITGA5 + ITGB1
  LAMC1 group -> the complex of ITGA6 + ITGB1
  SPP1 -> the complex of ITGAV/100482044 [ITGAV] + ITGB1
  VTN -> the complex of ITGAV/100482044 [ITGAV] + ITGB1
  TNXB group -> the complex of ITGB6 + ITGAV/100482044 [ITGAV]
  COL11A2 group -> the complex of ITGB8 + ITGAV/100482044 [ITGAV]
  FN1 -> the complex of ITGB8 + ITGAV/100482044 [ITGAV]
  LAMC1 group -> the complex of ITGB8 + ITGAV/100482044 [ITGAV]
  LAMC1 group -> DAG1
  AGRN -> DAG1
  HSPG2 -> DAG1
  THBS1 group -> CD47
  LAMC1 group -> the complex of ITGA7 + ITGB1
  FN1 -> the complex of ITGA4 + ITGB7
  VTN -> the complex of ITGB8 + ITGAV/100482044 [ITGAV]
  LAMC1 group -> the complex of ITGB4 + ITGA6
  HMMR is linked to Hyaluronic acid via Hyaluronic acid

Genes:
  COL11A2 (100476192): collagen, type XI, alpha 2 [K06236]
  COL3A1 (100472350): uncharacterized LOC100472350 [K06236]
  COL5A2 (100472599): collagen, type V, alpha 2 [K06236]
  COL1A1 (100476237): uncharacterized LOC100476237 [K06236]
  COL5A1 (100479592): collagen alpha-1(V) chain-like [K06236]
  COL1A2 (100474885): collagen alpha-2(I) chain-like [K06236]
  COL5A3 (100471198): collagen, type V, alpha 3 [K06236]
  COL2A1 (100474711): collagen, type II, alpha 1 [K06236, K19719]
  COL27A1 (100477796): collagen, type XXVII, alpha 1 [K06236]
  COL4A4 (100478914): collagen, type IV, alpha 4 [K06237]
  COL4A1 (100478752): collagen, type IV, alpha 1 [K06237]
  COL4A2 (100479004): collagen alpha-2(IV) chain-like [K06237]
  COL4A6 (100479688): collagen, type IV, alpha 6 [K06237]
  COL4A5 (100480195): collagen alpha-5(IV) chain-like [K06237]
  COL4A3 (100478660): collagen, type IV, alpha 3 (Goodpasture antigen) [K06237]
  COL6A2 (100483347): collagen alpha-2(VI) chain-like [K06238]
  COL6A1 (100464071): collagen alpha-1(VI) chain-like [K06238]
  COL6A3 (100465530): collagen, type VI, alpha 3 [K06238]
  COL6A6 (100463941): collagen, type VI, alpha 6 [K06238]
  LAMA2 (100484712): laminin, alpha 2 [K05637]
  LAMA1 (100465830): laminin, alpha 1 [K05637]
  LAMA3 (100484669): laminin, alpha 3 [K06240]
  LAMA5 (100482780): laminin subunit alpha-5-like [K06240]
  LAMA4 (100472419): laminin subunit alpha-4-like [K06241]
  LAMB1 (100472572): laminin, beta 1 [K05636]
  LAMB2 (100477974): laminin, gamma 1 (formerly LAMB2) [K06243]
  LAMB3 (100465597): laminin, beta 3 [K06244]
  LAMB4 (100477380): laminin, beta 4 [K06245]
  LAMC1 (100476326): laminin, gamma 1 (formerly LAMB2) [K05635]
  LAMC2 (100475077): laminin subunit gamma-2-like [K06246]
  LAMC3 (100477198): laminin subunit gamma-3-like [K06247]
  CHAD (100474986): chondroadherin [K06248]
  RELN (100480458): reelin [K06249; EC 3.4.21.-]
  THBS1 (100465724): thrombospondin 1 [K16857]
  COMP (100479895): cartilage oligomeric matrix protein-like [K04659]
  THBS2 (100481026): thrombospondin-2-like [K04659]
  THBS3 (100475917): thrombospondin 3 [K04659]
  THBS4 (100471588): thrombospondin-4-like [K04659]
  FN1 (100464134): fibronectin 1 [K05717]
  SPP1 (100475539): osteopontin-like [K06250]
  VTN (100480900): vitronectin [K06251]
  TNXB (100478371): tenascin-X-like [K06252]
  TNR (100468841): tenascin R [K06252]
  TNN (100471963): tenascin-N-like [K06252]
  TNC (100473350): tenascin C [K06252]
  VWF (100468710): von Willebrand factor-like [K03900]
  IBSP (100476112): bone sialoprotein 2-like [K06253]
  AGRN (100470903): agrin-like [K06254]
  HSPG2 (100467831): heparan sulfate proteoglycan 2 [K06255]
  ITGA1 (100476147): integrin, alpha 1 [K06480]
  ITGA2 (100476403): integrin alpha-2-like [K06481]
  ITGA2B (100484185): integrin, alpha 2b (platelet glycoprotein IIb of IIb/IIIa complex, antigen CD41) [K06476]
  ITGA3 (100479748): integrin alpha-3-like [K06482]
  ITGA4 (100464670): integrin, alpha 4 (antigen CD49D, alpha 4 subunit of VLA-4 receptor) [K06483]
  ITGA5 (100479433): integrin, alpha 5 (fibronectin receptor, alpha polypeptide) [K06484]
  ITGA6 (100474079): integrin, alpha 6 [K06485]
  ITGA7 (100475280): integrin, alpha 7 [K06583]
  ITGA8 (100478512): integrin, alpha 8 [K06584]
  ITGA9 (100480310): integrin, alpha 9 [K06585]
  ITGA10 (100483953): integrin, alpha 10 [K06586]
  ITGA11 (100479237): integrin, alpha 11 [K06587]
  100482044: integrin alpha-V-like [K06487]
  ITGAV (100483894): integrin alpha-V-like [K06487]
  ITGB1 (100482697): integrin beta-1-like [K05719]
  ITGB3 (100476256): integrin, beta 3 (platelet glycoprotein IIIa, antigen CD61) [K06493]
  ITGB4 (100469928): integrin beta-4-like [K06525]
  ITGB5 (100476382): integrin beta-5-like [K06588]
  ITGB6 (100471721): integrin, beta 6 [K06589]
  ITGB7 (100474212): integrin, beta 7 [K06590]
  ITGB8 (100468149): integrin, beta 8 [K06591]
  CD44 (100475724): CD44 antigen-like [K06256]
  SDC1 (100471083): syndecan-1-like [K06257]
  SDC4 (100484504): syndecan-4-like [K16338]
  SV2B (100469348): synaptic vesicle glycoprotein 2B [K06258]
  SV2A (100465293): synaptic vesicle glycoprotein 2A [K06258]
  SV2C (100465487): synaptic vesicle glycoprotein 2C-like [K06258]
  CD36 (100463982): platelet glycoprotein 4-like [K06259]
  GP5 (100469758): platelet glycoprotein V-like [K06260]
  100467120: platelet glycoprotein Ib alpha chain-like [K06261]
  GP1BB (100468670): uncharacterized LOC100468670 [K06262]
  GP9 (100484002): platelet glycoprotein IX-like [K06263]
  GP6 (100476667): platelet glycoprotein VI-like [K06264]
  DAG1 (100475723): dystroglycan-like [K06265]
  CD47 (100480521): leukocyte surface antigen CD47-like [K06266]
  HMMR (100482380): hyaluronan mediated motility receptor-like [K06267]

Name of this pathway: ECM-receptor interaction - Ailuropoda melanoleuca (giant panda)
KEGG pathway aml04512
Class: Environmental Information Processing > Signaling molecules and interaction
